A KEGG organism pathway
Organism: Burkholderia dolosa (Prokaryotes > Bacteria > Betaproteobacteria > Burkholderia)
Genes are placed on KEGG's reference pathway by orthology. The organism may not use every step.

## Reactions
- Urea => CO2. Urea + H2O <=> CO2 + 2 Ammonia (R00131, EC 3.5.1.5). Catalysed by urease subunit alpha: ureC (AK34_2268); urease subunit beta: ureB (AK34_2267); urease subunit gamma: ureA (AK34_2266).
- Urea => Urea-1-carboxylate. ATP + Urea + HCO3- <=> ADP + Orthophosphate + Urea-1-carboxylate (R00774, EC 6.3.4.6). Catalysed by urea/guanidine carboxylase: uca (AK34_5498).
- Urea-1-carboxylate => CO2. Urea-1-carboxylate + H2O <=> 2 CO2 + 2 Ammonia (R00005, EC 3.5.1.54). Catalysed by allophanate hydrolase: atzF (AK34_5499).
- Urea => HCO3-. Urea + 2 H2O <=> HCO3- + 2 Ammonia (R13420, EC 3.5.1.5). Catalysed by urease subunit alpha: ureC; urease subunit beta: ureB; urease subunit gamma: ureA.
- ATP + Guanidine + HCO3- <=> ADP + Orthophosphate + Carboxyguanidine (R13626, EC 6.3.4.26). Catalysed by urea/guanidine carboxylase: uca.
- Carboxyguanidine + H2O <=> Urea-1-carboxylate + Ammonia (R13628, EC 3.5.1.140). Catalysed by carboxyguanidine deiminase: AK34_5496; carboxyguanidine deiminase: AK34_5497.

This pathway is Atrazine degradation - Burkholderia dolosa.
KEGG pathway bdl00791
Class: Metabolism > Xenobiotics biodegradation and metabolism
